Vesicle trafficking > endocytic trafficking > ESCRT-mediated sorting > ESCRT-I complex
Olea europaea, MapMan bin assignment (PLAZA 5.0)

Identifier: 22.4.1.1
Parent bin: Vesicle trafficking > endocytic trafficking > ESCRT-mediated sorting
Child terms with annotated genes: Vesicle trafficking > endocytic trafficking > ESCRT-mediated sorting > ESCRT-I complex > component VPS23 (2); Vesicle trafficking > endocytic trafficking > ESCRT-mediated sorting > ESCRT-I complex > component VPS28 (2); Vesicle trafficking > endocytic trafficking > ESCRT-mediated sorting > ESCRT-I complex > component VPS37 (4); Vesicle trafficking > endocytic trafficking > ESCRT-mediated sorting > ESCRT-I complex > auxiliary VPS23-interacting component SH3P2 (3)

Vesicle trafficking > endocytic trafficking > ESCRT-mediated sorting > ESCRT-I complex > component VPS23 (2):
- Oeu009488.1
- Oeu039033.2

Vesicle trafficking > endocytic trafficking > ESCRT-mediated sorting > ESCRT-I complex > component VPS28 (2):
Oeu033054.1, Oeu033889.1

Vesicle trafficking > endocytic trafficking > ESCRT-mediated sorting > ESCRT-I complex > component VPS37 (4):
- Oeu023984.1
- Oeu031866.1
- Oeu040563.2
- Oeu045244.1

Vesicle trafficking > endocytic trafficking > ESCRT-mediated sorting > ESCRT-I complex > auxiliary VPS23-interacting component SH3P2 (3):
- Oeu018121.1
- Oeu036638.3
- Oeu055625.1
